Organism: Lachnellula cervina. Proteins placed by automatic annotation (unreviewed entries).

Sub-pathway: formate from formaldehyde (glutathione route)
Step 1 of 3: S-(hydroxymethyl)glutathione synthase (EC 4.4.1.22). Genes: LCER1_G006209 (A0A7D8YMH6)
  S-(hydroxymethyl)glutathione = glutathione + formaldehyde [RHEA:22488]

Pathway: formaldehyde degradation (one-carbon metabolism) in Lachnellula cervina.
